# Monobactam biosynthesis - Methylobacterium durans
KEGG pathway mets00261
Organism: Methylobacterium durans (Prokaryotes > Bacteria > Alphaproteobacteria > Methylobacterium)
The steps and any description are KEGG's general ones. This genome's genes are matched to them by orthology.
Class: Metabolism > Biosynthesis of other secondary metabolites

[Reactions]
* L-Aspartate => 4-Phospho-L-aspartate. ATP + L-Aspartate <=> ADP + 4-Phospho-L-aspartate (R00480, EC 2.7.2.4). Catalysed by aspartate kinase: DK389_17280.
* Sulfate => Adenylyl sulfate. ATP + Sulfate <=> Diphosphate + Adenylyl sulfate (R00529, EC 2.7.7.4). Catalysed by sulfate adenylyltransferase subunit 1: DK389_15160; sulfate adenylyltransferase subunit 2: DK389_15155.
* Pyruvate + L-Aspartate 4-semialdehyde => (2S,4S)-4-Hydroxy-2,3,4,5-tetrahydrodipicolinate. L-Aspartate 4-semialdehyde + Pyruvate <=> (2S,4S)-4-Hydroxy-2,3,4,5-tetrahydrodipicolinate + H2O (R10147, EC 4.3.3.7). Catalysed by 4-hydroxy-tetrahydrodipicolinate synthase: DK389_15505, DK389_23700.
* (2S,4S)-4-Hydroxy-2,3,4,5-tetrahydrodipicolinate => 2,3,4,5-Tetrahydrodipicolinate. 2,3,4,5-Tetrahydrodipicolinate + NAD+ + H2O <=> (2S,4S)-4-Hydroxy-2,3,4,5-tetrahydrodipicolinate + NADH + H+ (R04198, EC 1.17.1.8). Catalysed by 4-hydroxy-tetrahydrodipicolinate reductase: DK389_11850.
* (2S,4S)-4-Hydroxy-2,3,4,5-tetrahydrodipicolinate => 2,3,4,5-Tetrahydrodipicolinate. 2,3,4,5-Tetrahydrodipicolinate + NADP+ + H2O <=> (2S,4S)-4-Hydroxy-2,3,4,5-tetrahydrodipicolinate + NADPH + H+ (R04199, EC 1.17.1.8). Catalysed by 4-hydroxy-tetrahydrodipicolinate reductase: DK389_11850.

[Other genes on the map]
* DK389_00930: aspartate-semialdehyde dehydrogenase [K00133; EC 1.2.1.11]
